2605433.3 (emmamglass/ProbioticsAndWomensHealth): Primary bile acid biosynthesis
Organism: Sphingobacterium phlebotomi
6 reactions and 2 genes.
The model file names no subsystems; reactions are grouped by the subsystem or pathway that their identifiers have in BiGG, VMH, KEGG or MetaCyc, so a group may be only a fragment of its pathway.
The model names genes by KEGG entries, such as hch:HCH_04632. These are probably homologs, not this organism's own genes.

- (25R)-3alpha,7alpha-Dihydroxy-5beta-cholestanoyl-CoA ⇌ (25S)-3alpha,7alpha-Dihydroxy-5beta-cholestanoyl-CoA in the cytosol. 3alpha,7alpha-dihydroxy-5beta-cholestanoyl-CoA 25-epimerase (EC 5.1.99.4), encoded by hch:HCH_04632.
- (25R)-3alpha,7alpha,12alpha-Trihydroxy-5beta-cholestan-26-oyl-CoA ⇌ (25S)-3alpha,7alpha,12alpha-Trihydroxy-5beta-cholestan-26-oyl-CoA in the cytosol. 3alpha,7alpha,12alpha-trihydroxy-5beta-cholestan-26-oyl-CoA25-epimerase (EC 5.1.99.4), encoded by hch:HCH_04632.
- Glycochenodeoxycholate + H2O ⇌ Chenodiol + Glycine in the cytosol. Glycochenodeoxycholate amidohydrolase (EC 3.5.1.24), encoded by mmed:Mame_02196.
- Glycocholate + H2O ⇌ Cholate + Glycine in the cytosol. Glycocholate amidohydrolase (EC 3.5.1.24), encoded by mmed:Mame_02196.
- Taurocholate + H2O ⇌ Taurine + Cholate in the cytosol. Taurocholate amidohydrolase (EC 3.5.1.24), encoded by mmed:Mame_02196.
- Taurochenodeoxycholate + H2O ⇌ Taurine + Chenodiol in the cytosol. chenodeoxycholoyltaurine amidohydrolase (EC 3.5.1.24, 3.5.1.74), encoded by mmed:Mame_02196.

Genes: hch:HCH_04632, mmed:Mame_02196